Organism: Lupinus albus
Source: MapMan bin assignment (PLAZA 5.0)

Genes assigned to this bin (1):
- Lalb_Chr22g0351371

MapMan bin: Protein biosynthesis > organelle machinery > plastidial ribosome > small ribosomal subunit proteome > component psRPS17
Identifier: 17.7.2.2.17
Parent bin: Protein biosynthesis > organelle machinery > plastidial ribosome > small ribosomal subunit proteome
